Organism: Corynebacterium lowii. Proteins placed by automatic annotation (unreviewed entries).

Other members. Genes: Clow_00246 (A0A0Q0YK35)

Pathway: glycosylphosphatidylinositol-anchor biosynthesis (glycolipid biosynthesis) in Corynebacterium lowii.
